Organism: Tarenaya hassleriana
Source: MapMan bin assignment (PLAZA 5.0)

Genes assigned to this bin (2):
- THA.LOC104812019
- THA.LOC104818343

MapMan bin: RNA processing > pre-mRNA splicing > spliceosome assembly and disassembly > RNA helicase activities > RNA helicase (Brr2)
Identifier: 16.2.7.1.4
Parent bin: RNA processing > pre-mRNA splicing > spliceosome assembly and disassembly > RNA helicase activities
